Glutathione metabolism - Oceanobacillus oncorhynchi
KEGG pathway oon00480
Organism: Oceanobacillus oncorhynchi (Prokaryotes > Bacteria > Bacilli > Oceanobacillus)
The steps and any description are KEGG's general ones. This genome's genes are matched to them by orthology.
Class: Metabolism > Metabolism of other amino acids

## Reactions
5-Oxoproline => L-Glutamate. ATP + 5-Oxoproline + 2 H2O <=> ADP + Orthophosphate + L-Glutamate (R00251, EC 3.5.2.9). Catalysed by 5-oxoprolinase (ATP-hydrolysing) subunit A: NP440_05465.
Glutathione => Glutathione disulfide. Hydrogen peroxide + 2 Glutathione <=> Glutathione disulfide + 2 H2O (R00274, EC 1.11.1.9). Catalysed by glutathione peroxidase: NP440_05365.
Glutathione => Cys-Gly + L-Glutamate. Glutathione + H2O <=> Cys-Gly + L-Glutamate (R00494, EC 3.4.19.13). Catalysed by gamma-glutamyltranspeptidase / glutathione hydrolase: NP440_18260.
Glutathione + L-Amino acid => (5-L-Glutamyl)-L-amino acid + Cys-Gly. Glutathione + L-Amino acid <=> Cys-Gly + (5-L-Glutamyl)-L-amino acid (R01262, EC 2.3.2.2). Catalysed by gamma-glutamyltranspeptidase / glutathione hydrolase: NP440_18260.
R-S-Glutathione => R-S-Cysteinylglycine + L-Glutamate. R-S-Glutathione + H2O <=> R-S-Cysteinylglycine + L-Glutamate (R03916, EC 2.3.2.2). Catalysed by gamma-glutamyltranspeptidase / glutathione hydrolase: NP440_18260.
NADP+ => NADPH. Isocitrate + NADP+ <=> 2-Oxoglutarate + CO2 + NADPH + H+ (R00267, EC 1.1.1.42). Catalysed by isocitrate dehydrogenase: icd (NP440_15745).
NADP+ => NADPH. 6-Phospho-D-gluconate + NADP+ <=> D-Ribulose 5-phosphate + CO2 + NADPH + H+ (R01528, EC 1.1.1.44). Catalysed by 6-phosphogluconate dehydrogenase: gndA (NP440_01260), gnd (NP440_02965).
NADP+ => NADPH. beta-D-Glucose 6-phosphate + NADP+ <=> D-Glucono-1,5-lactone 6-phosphate + NADPH + H+ (R02736, EC 1.1.1.363, 1.1.1.49). Catalysed by glucose-6-phosphate 1-dehydrogenase: zwf (NP440_19980).
